Multi-process regulation > Rop-GTPase regulatory system > small GTPase (ROP)
Chara braunii, MapMan bin assignment (PLAZA 5.0)

Identifier: 27.4.1
Parent bin: Multi-process regulation > Rop-GTPase regulatory system

Genes assigned to this bin (1):
- CBR_g6392
